Archaella in Nitrospira defluvii

Genome GCA_000196815.1 (Other_Bacteria); 1 of 14 orthologous groups present.

- ArlK, Pre-archaellin peptidase ArlK/FlaK/PibD, includes N-terminal A24 peptidase domain (COG6082): NIDE2118 (CBK41838.1, 159 aa)
Not found in this genome: ArlA (COG1681), ArlJ (COG1955), ArlH (COG2874), ArlD (COG3351), ArlC (COG3352), ArlF (COG3353), ArlG (COG3354), AbfR1 (COG3355), ArnR (COG4742), ArlX (COG6090), CheF (COG2469), EarA (COG3373), TbsP (COG6084)
